DTTP biosynthesis in Romboutsia maritimum

Class: Pyrimidine metabolism. Proteins placed by automatic annotation (unreviewed entries).

Member: thymidylate synthase (FAD) (EC 2.1.1.148). Genes: thyX (CHF27_011775, A0A371IQL3)
  dUMP + (6R)-5,10-methylene-5,6,7,8-tetrahydrofolate + NADPH + H(+) = dTMP + (6S)-5,6,7,8-tetrahydrofolate + NADP(+) [RHEA:29043]
